Pathway: Bacterial secretion system - Luteibacter flocculans
KEGG pathway lfl03070
Organism: Luteibacter flocculans (Prokaryotes > Bacteria > other Gammaproteobacteria > Luteibacter)
Genes are placed on KEGG's reference pathway by orthology. The organism may not use every step.
Class: Environmental Information Processing > Membrane transport

[Genes]
IM816_15970: TolC family outer membrane protein [K12340]
IM816_18480: TolC family outer membrane protein [K12340]
IM816_16345: HlyD family type I secretion periplasmic adaptor subunit [K11003]
IM816_16340: type I secretion system permease/ATPase [K11004]
gspD (IM816_10360): type II secretion system secretin GspD [K02453]
gspD (IM816_16760): type II secretion system secretin GspD [K02453]
gspF (IM816_16805): type II secretion system inner membrane protein GspF [K02455]
gspG (IM816_16800): type II secretion system major pseudopilin GspG [K02456]
IM816_16795: GspH/FimT family pseudopilin [K02457]
IM816_10290: prepilin-type N-terminal cleavage/methylation domain-containing protein [K02458]
IM816_16790: prepilin-type N-terminal cleavage/methylation domain-containing protein [K02458]
IM816_10285: prepilin-type N-terminal cleavage/methylation domain-containing protein [K02459]
IM816_16785: prepilin-type N-terminal cleavage/methylation domain-containing protein [K02459]
IM816_10280: general secretion pathway protein GspK [K02460]
IM816_16780: general secretion pathway protein GspK [K02460]
IM816_16775: fimbrial assembly protein [K02461]
IM816_16770: type II secretion system protein M [K02462]
IM816_00975: type II/IV secretion system protein [K02454; EC 7.4.2.8]
gspE (IM816_16810): type II secretion system ATPase GspE [K02454; EC 7.4.2.8]
secD (IM816_03505): protein translocase subunit SecD [K03072]
secF (IM816_03510): protein translocase subunit SecF [K03074]
secE (IM816_03780): preprotein translocase subunit SecE [K03073]
secG (IM816_07150): preprotein translocase subunit SecG [K03075]
secY (IM816_03945): preprotein translocase subunit SecY [K03076]
yajC (IM816_03500): preprotein translocase subunit YajC [K03210]
yidC (IM816_00020): membrane protein insertase YidC [K03217]
secA (IM816_15215): preprotein translocase subunit SecA [K03070; EC 7.4.2.8]
ftsY (IM816_13560): signal recognition particle-docking protein FtsY [K03110]
secB (IM816_17045): protein-export chaperone SecB [K03071]
ffh (IM816_12055): signal recognition particle protein [K03106; EC 3.6.5.4]
tatA (IM816_01925): twin-arginine translocase TatA/TatE family subunit [K03116]
tatB (IM816_01930): twin-arginine translocase subunit TatB [K03117]
tatC (IM816_01935): twin-arginine translocase subunit TatC [K03118]
IM816_05360: lytic transglycosylase domain-containing protein [K03194]
IM816_05355: TrbC/VirB2 family protein [K03197]
IM816_05350: VirB3 family type IV secretion system protein [K03198]
IM816_05340: hypothetical protein [K03200]
IM816_05375: TrbG/VirB9 family P-type conjugative transfer protein [K03204]
IM816_05335: type IV secretion system protein [K03201]
IM816_05380: type IV secretion system protein [K03203]
IM816_05370: TrbI/VirB10 family protein [K03195]
IM816_05345: VirB4 family type IV secretion/conjugal transfer ATPase [K03199; EC 7.4.2.8]
virB11 (IM816_05365): P-type DNA transfer ATPase VirB11 [K03196; EC 7.4.2.8]
IM816_05290: type IV secretory system conjugative DNA transfer family protein [K03205; EC 7.4.2.8]
